Organism: Arabidopsis thaliana
Source: PlantRegMap

Targets from ChIP-seq or literature (7):
WES1, GH3.4, DFL1, GH3.3, NGA4, BRU6, YUC4

Regulon: STY1 targets
Transcription factor gene: AT3G51060
